Organism: Dothistroma septosporum NZE10. Proteins placed by automatic annotation (unreviewed entries).

Member: nitrite reductase [NAD(P)H] (EC 1.7.1.4); nitrite reductase (NADH) (EC 1.7.1.15). Genes: DOTSEDRAFT_69622 (N1PZD2)
  NH4(+) + 3 NAD(+) + 2 H2O = nitrite + 3 NADH + 5 H(+) [RHEA:24628]
  NH4(+) + 3 NADP(+) + 2 H2O = nitrite + 3 NADPH + 5 H(+) [RHEA:24632]

Pathway: nitrate reduction (assimilation) (nitrogen metabolism) in Dothistroma septosporum NZE10.
